Organism: Brachypodium stacei
Source: PlantRegMap
Method: promoter motif matches that lie in conserved elements or pass the FunTFBS conservation filter

Targets with a functional binding site (FunTFBS) (4):
Brast02G136000, Brast03G055800, Brast03G273000, Brast08G155300

Targets with a motif in a conserved element (50):
Brast08G064200 Brast01G217600 Brast08G008200 Brast07G195200 Brast03G055500 Brast02G178100 Brast03G309200 Brast04G045800 Brast06G068400 Brast04G124600 Brast02G158300 Brast03G199300 Brast02G122500 Brast02G289000 Brast04G103100 Brast01G194200 Brast03G122000 Brast09G163300 Brast02G381600 Brast06G193600 Brast04G091000 Brast09G087300 Brast01G188200 Brast02G096800 Brast01G321100
Brast08G005600 Brast06G080700 Brast02G394000 Brast01G045900 Brast01G081600 Brast05G018000 Brast08G080300 Brast04G013500 Brast01G172400 Brast01G090400 Brast01G163200 Brast01G123500 Brast04G151800 Brast04G313600 Brast01G344200 Brast02G325400 Brast09G094600 Brast05G046800 Brast10G019100 Brast03G208900 Brast03G061500 Brast01G124200 Brast02G103900 Brast05G113700 Brast03G018400

Regulon: Brast08G113200 targets
